# Glycerophospholipid metabolism - Mycoplasmopsis columboralis
KEGG pathway mcou00564
Organism: Mycoplasmopsis columboralis (Prokaryotes > Bacteria > Mycoplasmatota > Mycoplasmopsis)
The steps and any description are KEGG's general ones. This genome's genes are matched to them by orthology.
Class: Metabolism > Lipid metabolism

Reactions
- Phosphatidate => CDP-diacylglycerol. CTP + Phosphatidate <=> Diphosphate + CDP-diacylglycerol (R01799, EC 2.7.7.41). Catalysed by phosphatidate cytidylyltransferase: cdsA (NCTC10179_00473).
- sn-Glycerol 3-phosphate <=> Glycerone phosphate. sn-Glycerol 3-phosphate + NAD+ <=> Glycerone phosphate + NADH + H+ (R00842, EC 1.1.1.94). Catalysed by glycerol-3-phosphate dehydrogenase (NAD(P)+): gpsA (NCTC10179_00296).
- 1-Acyl-sn-glycerol 3-phosphate => Phosphatidate. Phosphatidate + CoA <=> 1-Acyl-sn-glycerol 3-phosphate + Acyl-CoA (R02241, EC 2.3.1.51). Catalysed by 1-acyl-sn-glycerol-3-phosphate acyltransferase: plsC (NCTC10179_00608).
- sn-Glycerol 3-phosphate <=> Glycerone phosphate. sn-Glycerol 3-phosphate + NADP+ <=> Glycerone phosphate + NADPH + H+ (R00844, EC 1.1.1.94). Catalysed by glycerol-3-phosphate dehydrogenase (NAD(P)+): gpsA.
- sn-Glycerol 3-phosphate <=> Glycerone phosphate. sn-Glycerol 3-phosphate + Oxygen <=> Glycerone phosphate + Hydrogen peroxide (R00846, EC 1.1.3.21). Catalysed by glycerol-3-phosphate oxidase: lhgO (NCTC10179_00235).
- sn-Glycerol 3-phosphate => 1-Acyl-sn-glycerol 3-phosphate. Acyl phosphate + sn-Glycerol 3-phosphate <=> 1-Acyl-sn-glycerol 3-phosphate + Orthophosphate (R12241, EC 2.3.1.275). Catalysed by acyl phosphate:glycerol-3-phosphate acyltransferase: plsY (NCTC10179_00568).
- CDP-diacylglycerol => Phosphatidylglycerophosphate. CDP-diacylglycerol + sn-Glycerol 3-phosphate <=> CMP + Phosphatidylglycerophosphate (R01801, EC 2.7.8.5). Catalysed by CDP-diacylglycerol---glycerol-3-phosphate 3-phosphatidyltransferase: pgsA (NCTC10179_00344).
- Phosphatidylglycerol => Cardiolipin. 2 Phosphatidylglycerol <=> Cardiolipin + Glycerol (R07390, EC 2.7.8.-). Catalysed by cardiolipin synthase A/B: cls (NCTC10179_00041).
